Organism: Carica papaya
Source: MapMan bin assignment (PLAZA 5.0)

Genes assigned to this bin (1):
- Cpa.g.sc5.45

MapMan bin: Nucleotide metabolism > purines > catabolism > NSH1-NSH2 nucleoside hydrolase heterodimer > component NSH1
Identifier: 6.1.5.3.1
Parent bin: Nucleotide metabolism > purines > catabolism > NSH1-NSH2 nucleoside hydrolase heterodimer
